EMBL GEMs Listeria monocytogenes EGD e: TCA cycle
Organism: Listeria monocytogenes EGD e
3 reactions and 2 genes.
The model file names no subsystems; reactions are grouped by the subsystem or pathway that their identifiers have in BiGG, VMH, KEGG or MetaCyc, so a group may be only a fragment of its pathway.

1. Pyruvate carboxylase, EC 6.4.1.1
   ATP + Bicarbonate + Pyruvate -> ADP + H+ + Oxaloacetate + Phosphate  (cytosol)
   Genes: NP_464597.1

2. Pyruvate dehydrogenase (dihydrolipoamide dehydrogenase) reversible, EC 1.8.1.4
   NAD+ + Dihydrolipoamide -> H+ + NADH + Lipoamide  (cytosol)
   Genes: NP_464580.1

3. Oxoglutarate dehydrogenase (lipoamide), EC 1.2.4.2
   2-Oxoglutarate + H+ + Lipoamide <-> CO2 + S Succinyldihydrolipoamide  (cytosol)